L-arginine biosynthesis in Debaryomyces hansenii CBS767

Class: Amino-acid biosynthesis. Proteins placed by automatic annotation (unreviewed entries).

Sub-pathway: L-arginine from L-ornithine and carbamoyl phosphate
Step 3 of 3: argininosuccinate lyase (EC 4.3.2.1). Genes: DEHA2C13662g (Q6BU47)
  2-(N(omega)-L-arginino)succinate = fumarate + L-arginine [RHEA:24020]

Not placed at a step:
Other members. Genes: DEHA2F10736g (Q6BLU1), DEHA2B02420g (Q6BXJ6)
